Cobalamine/B12 biosynthesis in Sphingosinithalassobacter tenebrarum zrk23

Genome GCF_011057975.1 (Alphaproteobacteria); 10 of 24 orthologous groups present.

- CysG, Uroporphyrinogen-III C-methyltransferase (COG0007; EC 2.1.1.107): G5C33_RS12145 (WP_165327454.1, 265 aa)
- CobB, Cobyrinic acid a,c-diamide synthase (COG1797; EC 6.3.5.9;EC6.3.5.11): G5C33_RS04230 (WP_165326069.1, 432 aa)
- CobT2, Cobalamin biosynthesis cobaltochelatase CobT subunit (COG4547; EC 6.6.1.2): G5C33_RS04940 (WP_165326200.1, 610 aa)
- BtuR, ATP:corrinoid adenosyltransferase (COG2109; EC 2.5.1.17): G5C33_RS04225 (WP_165326068.1, 201 aa)
- PduO, Cob(II)alamin adenosyltransferase (COG2096; EC 2.5.1.17): G5C33_RS19000 (WP_165328955.1, 197 aa)
- CobQ, Cobyric acid synthase (COG1492; EC 6.3.5.10): G5C33_RS04180 (WP_165326059.1, 486 aa)
- CbiB, Cobalamin biosynthesis protein CobD/CbiB (COG1270; EC 6.3.1.10): G5C33_RS04185 (WP_165326060.1, 310 aa)
- CobU, Adenosyl cobinamide kinase/adenosyl cobinamide phosphate guanylyltransferase (COG2087; EC 2.7.7.62;EC 2.7.1.156): G5C33_RS04175 (WP_165326058.1, 186 aa)
- CobS, Cobalamin synthase CobS (adenosylcobinamide-GDP ribazoletransferase) (COG0368; EC 2.7.8.26): G5C33_RS04195 (WP_165326062.1, 236 aa)
- CobT, NaMN:DMB phosphoribosyltransferase (COG2038; EC 2.4.2.21): G5C33_RS04205 (WP_165326064.1, 338 aa)
Not found in this genome: CobF (COG2243), CobJ (COG1010), CobM (COG2875), CobK (COG2099), CobL (COG2241), CobL (COG2242), CobH (COG2082), CobN (COG1429), CobY (COG2266), CbiK (COG4822), SirB (COG2138), CbiG (COG2073), CbiD (COG1903), CbiZ (COG1865)
